Mycolicibacterium sp. 46.1-1 (Dengtongchu/Genome-metabolic-model): Transport (part 2 of 2)
Organism: Mycolicibacterium sp.
177 reactions and 195 genes.
The model file names no subsystems; reactions are grouped by the subsystem or pathway that their identifiers have in BiGG, VMH, KEGG or MetaCyc, so a group may be only a fragment of its pathway.

reaction | equation | compartment | EC | gene rule | PMID
Maltose transport via ABC system | ATP [cytosol] + H2O [cytosol] + Maltose [extracellular space] → ADP [cytosol] + H+ [cytosol] + Maltose [cytosol] + Phosphate [cytosol] | several | 3.6.3.19 | NODE_4_length_441011_cov_45_197892_7 or NODE_8_length_212006_cov_52_050300_80 or (NODE_4_length_441011_cov_45_197892_10 and NODE_6_length_326957_cov_53_616482_175 and NODE_6_length_326957_cov_53_616482_176) or (NODE_9_length_201676_cov_58_507781_117 and NODE_9_length_201676_cov_58_507781_118 and NODE_9_length_201676_cov_58_507781_119) or (NODE_13_length_147636_cov_53_108725_117 and NODE_13_length_147636_cov_53_108725_118 and NODE_13_length_147636_cov_53_108725_119 and NODE_13_length_147636_cov_53_108725_120) | -
Maltose transport via PEP:Pyr PTS | Maltose [extracellular space] + Phosphoenolpyruvate [cytosol] → Maltose 6'-phosphate [cytosol] + Pyruvate [cytosol] | several | - | NODE_25_length_81475_cov_50_220790_36 or NODE_9_length_201676_cov_58_507781_103 | -
L malate reversible transport via proton symport | H+ [extracellular space] + L-Malate [extracellular space] → H+ [cytosol] + L-Malate [cytosol] | several | - | NODE_23_length_83537_cov_54_584434_83 or NODE_9_length_201676_cov_58_507781_157 | -
Mannobiose transport via ABC transporter | ATP [cytosol] + H2O [cytosol] + Mannobiose (beta-1,4) [extracellular space] → ADP [cytosol] + H+ [cytosol] + Mannobiose (beta-1,4) [cytosol] + Phosphate [cytosol] | several | - | (NODE_16_length_133867_cov_46_403011_80 and NODE_16_length_133867_cov_46_403011_81 and NODE_16_length_133867_cov_46_403011_83) or (NODE_16_length_133867_cov_46_403011_79 and NODE_16_length_133867_cov_46_403011_80 and NODE_16_length_133867_cov_46_403011_81 and NODE_16_length_133867_cov_46_403011_83) | -
Mannotriose transport via ABC transporter | ATP [cytosol] + H2O [cytosol] + Mannotriose (beta-1,4) [extracellular space] → ADP [cytosol] + H+ [cytosol] + Mannotriose (beta-1,4) [cytosol] + Phosphate [cytosol] | several | - | NODE_16_length_133867_cov_46_403011_80 and NODE_16_length_133867_cov_46_403011_81 and NODE_16_length_133867_cov_46_403011_83 | -
D-mannose transport via PEP:Pyr PTS | D-Mannose [extracellular space] + Phosphoenolpyruvate [cytosol] → D-Mannose 6-phosphate [cytosol] + Pyruvate [cytosol] | several | - | NODE_25_length_81475_cov_50_220790_36 or NODE_9_length_201676_cov_58_507781_103 | -
D-methionine transport via ABC system | ATP [cytosol] + H2O [cytosol] + D-Methionine [extracellular space] → ADP [cytosol] + H+ [cytosol] + D-Methionine [cytosol] + Phosphate [cytosol] | several | - | NODE_16_length_133867_cov_46_403011_69 or NODE_4_length_441011_cov_45_197892_35 or (NODE_10_length_189816_cov_58_594095_41 and NODE_10_length_189816_cov_58_594095_43) or (NODE_4_length_441011_cov_45_197892_318 and NODE_4_length_441011_cov_45_197892_320) or (NODE_10_length_189816_cov_58_594095_41 and NODE_10_length_189816_cov_58_594095_42 and NODE_4_length_441011_cov_45_197892_38) or (NODE_4_length_441011_cov_45_197892_318 and NODE_4_length_441011_cov_45_197892_319 and NODE_8_length_212006_cov_52_050300_23) | -
L-Methionine S-oxide transport via ABC system | ATP [cytosol] + H2O [cytosol] + L-Methionine Sulfoxide [extracellular space] → ADP [cytosol] + H+ [cytosol] + L-Methionine Sulfoxide [cytosol] + Phosphate [cytosol] | several | - | NODE_10_length_189816_cov_58_594095_43 or NODE_4_length_441011_cov_45_197892_38 | -
L-Methionine R-oxide transport via ABC system | ATP [cytosol] + H2O [cytosol] + L-methionine-R-sulfoxide [extracellular space] → ADP [cytosol] + H+ [cytosol] + L-methionine-R-sulfoxide [cytosol] + Phosphate [cytosol] | several | - | NODE_10_length_189816_cov_58_594095_43 or NODE_4_length_441011_cov_45_197892_38 | -
L methionine R oxide transport via ABC system | ATP [cytosol] + H2O [cytosol] + L methionine R oxide [extracellular space] → ADP [cytosol] + H+ [cytosol] + L methionine R oxide [cytosol] + Phosphate [cytosol] | several | - | NODE_16_length_133867_cov_46_403011_69 or (NODE_4_length_441011_cov_45_197892_318 and NODE_4_length_441011_cov_45_197892_320) | -
L methionine S oxide transport via ABC system | ATP [cytosol] + H2O [cytosol] + L Methionine S oxide [extracellular space] → ADP [cytosol] + H+ [cytosol] + L Methionine S oxide [cytosol] + Phosphate [cytosol] | several | - | NODE_16_length_133867_cov_46_403011_69 or (NODE_4_length_441011_cov_45_197892_318 and NODE_4_length_441011_cov_45_197892_320) | -
L-methionine transport via ABC system | ATP [cytosol] + H2O [cytosol] + L-Methionine [extracellular space] → ADP [cytosol] + H+ [cytosol] + L-Methionine [cytosol] + Phosphate [cytosol] | several | - | NODE_16_length_133867_cov_46_403011_69 or NODE_1_length_707657_cov_58_370032_10 or NODE_4_length_441011_cov_45_197892_319 or NODE_4_length_441011_cov_45_197892_35 or NODE_4_length_441011_cov_45_197892_37 or NODE_6_length_326957_cov_53_616482_103 or (NODE_10_length_189816_cov_58_594095_41 and NODE_10_length_189816_cov_58_594095_43) or (NODE_10_length_189816_cov_58_594095_41 and NODE_4_length_441011_cov_45_197892_38) or (NODE_4_length_441011_cov_45_197892_318 and NODE_4_length_441011_cov_45_197892_320) or (NODE_4_length_441011_cov_45_197892_319 and NODE_9_length_201676_cov_58_507781_197) or (NODE_4_length_441011_cov_45_197892_37 and NODE_9_length_201676_cov_58_507781_197) or (NODE_10_length_189816_cov_58_594095_41 and NODE_10_length_189816_cov_58_594095_42 and NODE_10_length_189816_cov_58_594095_43) or (NODE_10_length_189816_cov_58_594095_41 and NODE_10_length_189816_cov_58_594095_42 and NODE_4_length_441011_cov_45_197892_38) | -
Mannitol transport via PEP:Pyr PTS | D-Mannitol [extracellular space] + Phosphoenolpyruvate [cytosol] → D-Mannitol 1-phosphate [cytosol] + Pyruvate [cytosol] | several | - | NODE_9_length_201676_cov_58_507781_103 | -
Methanesulfonate transport via ABC system | ATP [cytosol] + H2O [cytosol] + Methanesulfonate [extracellular space] → ADP [cytosol] + H+ [cytosol] + Methanesulfonate [cytosol] + Phosphate [cytosol] | several | - | NODE_11_length_171757_cov_43_788754_162 | -
Sodium proton antiporter (H:NA is 2) | 2 H+ [extracellular space] + Sodium [cytosol] → 2 H+ [cytosol] + Sodium [extracellular space] | several | - | NODE_2_length_509190_cov_56_511901_81 and NODE_2_length_509190_cov_56_511901_82 and NODE_2_length_509190_cov_56_511901_85 | -
Phosphate transport via ABC system | ATP [cytosol] + H2O [cytosol] + Phosphate [extracellular space] → ADP [cytosol] + H+ [cytosol] + 2 Phosphate [cytosol] | several | 3.6.3.27 | NODE_1_length_707657_cov_58_370032_457 or NODE_2_length_509190_cov_56_511901_231 or (NODE_1_length_707657_cov_58_370032_458 and NODE_1_length_707657_cov_58_370032_459) or (NODE_1_length_707657_cov_58_370032_458 and NODE_1_length_707657_cov_58_370032_460) or (NODE_1_length_707657_cov_58_370032_458 and NODE_1_length_707657_cov_58_370032_459 and NODE_1_length_707657_cov_58_370032_460) | -
Tripeptide Opp3 transport | ATP [cytosol] + H2O [cytosol] + Proline-histidine-glutamine tripeptide [extracellular space] → ADP [cytosol] + H+ [cytosol] + Phosphate [cytosol] + Proline-histidine-glutamine tripeptide [cytosol] | several | - | NODE_10_length_189816_cov_58_594095_104 | -
L-proline transport via ABC system | ATP [cytosol] + H2O [cytosol] + L-Proline [extracellular space] → ADP [cytosol] + H+ [cytosol] + Phosphate [cytosol] + L-Proline [cytosol] | several | - | NODE_16_length_133867_cov_46_403011_69 or NODE_1_length_707657_cov_58_370032_10 or NODE_38_length_42990_cov_50_996806_19 or NODE_6_length_326957_cov_53_616482_103 or (NODE_20_length_117151_cov_64_840327_47 and NODE_20_length_117151_cov_64_840327_48 and NODE_20_length_117151_cov_64_840327_49 and NODE_20_length_117151_cov_64_840327_50) | -
Putrescine transport via ABC system | ATP [cytosol] + H2O [cytosol] + Putrescine [extracellular space] → ADP [cytosol] + H+ [cytosol] + Phosphate [cytosol] + Putrescine [cytosol] | several | 3.6.3.31 | NODE_1_length_707657_cov_58_370032_658 or NODE_4_length_441011_cov_45_197892_43 or NODE_5_length_384116_cov_53_306929_312 or NODE_7_length_251839_cov_47_709001_78 or (NODE_1_length_707657_cov_58_370032_658 and NODE_1_length_707657_cov_58_370032_660 and NODE_4_length_441011_cov_45_197892_46) or (NODE_2_length_509190_cov_56_511901_111 and NODE_4_length_441011_cov_45_197892_43 and NODE_4_length_441011_cov_45_197892_46) or (NODE_2_length_509190_cov_56_511901_113 and NODE_2_length_509190_cov_56_511901_114 and NODE_4_length_441011_cov_45_197892_44 and NODE_4_length_441011_cov_45_197892_45) | -
Riboflavin transport in via proton symport | H+ [extracellular space] + Riboflavin C17H20N4O6 [extracellular space] → H+ [cytosol] + Riboflavin C17H20N4O6 [cytosol] | several | - | NODE_9_length_201676_cov_58_507781_121 | -
L-rhamnose transport (ATP-dependent) | ATP [cytosol] + H2O [cytosol] + L-Rhamnose [extracellular space] → ADP [cytosol] + H+ [cytosol] + Phosphate [cytosol] + L-Rhamnose [cytosol] | several | - | NODE_10_length_189816_cov_58_594095_104 and NODE_10_length_189816_cov_58_594095_105 | -
Salicin transport via PEP:Pyr PTS | Phosphoenolpyruvate [cytosol] + Salicin [extracellular space] → Pyruvate [cytosol] + Salicin 6-phosphate [cytosol] | several | - | NODE_25_length_81475_cov_50_220790_37 and NODE_9_length_201676_cov_58_507781_103 | -
Tripeptide transport | ATP [cytosol] + H2O [cytosol] + Serine-glutamine-glycine tripeptide [extracellular space] → ADP [cytosol] + H+ [cytosol] + Phosphate [cytosol] + Serine-glutamine-glycine tripeptide [cytosol] | several | - | NODE_10_length_189816_cov_58_594095_104 or NODE_14_length_142197_cov_45_581247_36 | -
L-serine transport via ABC system (periplasm) | ATP [cytosol] + H2O [cytosol] + L-Serine [periplasm] → ADP [cytosol] + H+ [cytosol] + Phosphate [cytosol] + L-Serine [cytosol] | several | - | NODE_43_length_29899_cov_52_383591_6 | -
SKMt2 | H+ [extracellular space] + Shikimate [extracellular space] → H+ [cytosol] + Shikimate [cytosol] | several | - | NODE_4_length_441011_cov_45_197892_333 | -
Siderophore Mediated Iron Acquisition: Staphyloferrin A transport via ABC | ATP [cytosol] + H2O [cytosol] + Iron bound extracellular staphyloferrin B [extracellular space] → ADP [cytosol] + Fe2+ [cytosol] + H+ [cytosol] + Phosphate [cytosol] + Staphyloferrin B [cytosol] | several | - | NODE_1_length_707657_cov_58_370032_708 and NODE_4_length_441011_cov_45_197892_147 | -
STFRNBt | Staphyloferrin B [cytosol] → Staphyloferrin B [extracellular space] | several | - | NODE_1_length_707657_cov_58_370032_153 | -
Siderophore Mediated Iron Acquisition: Staphyloferrin B transport via ABC | ATP [cytosol] + H2O [cytosol] + Iron bound extracellular staphyloferrin A [extracellular space] → ADP [cytosol] + Fe2+ [cytosol] + H+ [cytosol] + Phosphate [cytosol] + Staphyloferrin A [cytosol] | several | - | NODE_1_length_707657_cov_58_370032_708 | -
Siderophore Mediated Iron Acquisition: Staphyloferrin A export | ATP [cytosol] + H2O [cytosol] + Staphyloferrin A [cytosol] → ADP [cytosol] + H+ [cytosol] + Phosphate [cytosol] + Staphyloferrin A [extracellular space] | several | - | NODE_1_length_707657_cov_58_370032_708 and NODE_4_length_441011_cov_45_197892_147 | -
Sulfate transport in via proton symport | H+ [extracellular space] + Sulfate [extracellular space] → H+ [cytosol] + Sulfate [cytosol] | several | - | NODE_5_length_384116_cov_53_306929_55 | -
Spermidine transport via ABC system | ATP [cytosol] + H2O [cytosol] + Spermidine [extracellular space] → ADP [cytosol] + H+ [cytosol] + Phosphate [cytosol] + Spermidine [cytosol] | several | 3.6.3.31 | NODE_2_length_509190_cov_56_511901_113 or NODE_2_length_509190_cov_56_511901_114 or NODE_4_length_441011_cov_45_197892_43 or (NODE_1_length_707657_cov_58_370032_658 and NODE_1_length_707657_cov_58_370032_660 and NODE_4_length_441011_cov_45_197892_46) or (NODE_2_length_509190_cov_56_511901_111 and NODE_4_length_441011_cov_45_197892_43 and NODE_4_length_441011_cov_45_197892_46) | -
Sucrose ABC transporter (periplasm) | ATP [cytosol] + H2O [cytosol] + Sucrose [periplasm] → ADP [cytosol] + H+ [cytosol] + Phosphate [cytosol] + Sucrose [cytosol] | several | - | NODE_6_length_326957_cov_53_616482_174 | -
Sucrose transport via PEP:Pyr PTS | Phosphoenolpyruvate [cytosol] + Sucrose [extracellular space] → Pyruvate [cytosol] + Sucrose 6-phosphate [cytosol] | several | - | NODE_9_length_201676_cov_58_507781_103 or (NODE_25_length_81475_cov_50_220790_37 and NODE_9_length_201676_cov_58_507781_103) | -
Sulfoacetate transport via ABC system | ATP [cytosol] + H2O [cytosol] + Sulfoacetate [extracellular space] → ADP [cytosol] + H+ [cytosol] + Phosphate [cytosol] + Sulfoacetate [cytosol] | several | - | NODE_11_length_171757_cov_43_788754_162 | -
Sulfate transport via ABC system | ATP [cytosol] + H2O [cytosol] + Sulfate [extracellular space] → ADP [cytosol] + H+ [cytosol] + Phosphate [cytosol] + Sulfate [cytosol] | several | 3.6.3.25 | NODE_3_length_455574_cov_64_963465_310 or NODE_9_length_201676_cov_58_507781_113 or (NODE_2_length_509190_cov_56_511901_50 and NODE_9_length_201676_cov_58_507781_183 and NODE_9_length_201676_cov_58_507781_184 and NODE_9_length_201676_cov_58_507781_185 and NODE_9_length_201676_cov_58_507781_186) | -
Sulfur diffusion | Sulfur [extracellular space] ⇌ Sulfur [cytosol] | several | - | none (spontaneous) | -
Taurine transport via ABC system | ATP [cytosol] + H2O [cytosol] + Taurine [extracellular space] → ADP [cytosol] + H+ [cytosol] + Phosphate [cytosol] + Taurine [cytosol] | several | 3.6.3.36 | NODE_11_length_171757_cov_43_788754_162 or NODE_3_length_455574_cov_64_963465_345 or NODE_3_length_455574_cov_64_963465_346 or NODE_4_length_441011_cov_45_197892_339 or (NODE_11_length_171757_cov_43_788754_160 and NODE_11_length_171757_cov_43_788754_162 and NODE_9_length_201676_cov_58_507781_113) | -
Thiamine transport via ABC system | ATP [cytosol] + H2O [cytosol] + Thiamin [extracellular space] → ADP [cytosol] + H+ [cytosol] + Phosphate [cytosol] + Thiamin [cytosol] | several | - | NODE_3_length_455574_cov_64_963465_252 or (NODE_3_length_455574_cov_64_963465_251 and NODE_3_length_455574_cov_64_963465_252) | -
Thymine transport inout via proton symport | H+ [extracellular space] + Thymine [extracellular space] → H+ [cytosol] + Thymine [cytosol] | several | - | - | -
Trehalose  transport via ABC system | ATP [cytosol] + H2O [cytosol] + Trehalose [extracellular space] → ADP [cytosol] + H+ [cytosol] + Phosphate [cytosol] + Trehalose [cytosol] | several | - | NODE_13_length_147636_cov_53_108725_118 and NODE_13_length_147636_cov_53_108725_119 and NODE_13_length_147636_cov_53_108725_120 | -
Trehalose transport via PEP:Pyr PTS | Phosphoenolpyruvate [cytosol] + Trehalose [extracellular space] → Pyruvate [cytosol] + Alpha,alpha'-Trehalose 6-phosphate [cytosol] | several | 2.7.1.69 | NODE_9_length_201676_cov_58_507781_103 | -
Thiosulfate transport via ABC system | ATP [cytosol] + H2O [cytosol] + Thiosulfate [extracellular space] → ADP [cytosol] + H+ [cytosol] + Phosphate [cytosol] + Thiosulfate [cytosol] | several | 3.6.3.25 | NODE_2_length_509190_cov_56_511901_50 and NODE_9_length_201676_cov_58_507781_183 and NODE_9_length_201676_cov_58_507781_184 and NODE_9_length_201676_cov_58_507781_185 and NODE_9_length_201676_cov_58_507781_186 | -
Tetracyline/H+ Antiport | H+ [extracellular space] + Tetracycline [cytosol] → H+ [cytosol] + Tetracycline [extracellular space] | several | - | NODE_25_length_81475_cov_50_220790_55 | -
UMP transport in via proton symport | H+ [extracellular space] + UMP [extracellular space] → H+ [cytosol] + UMP [cytosol] | several | - | - | -
Uracil transport in via proton symport | H+ [extracellular space] + Uracil [extracellular space] → H+ [cytosol] + Uracil [cytosol] | several | - | NODE_2_length_509190_cov_56_511901_49 or NODE_44_length_27934_cov_50_125166_8 or NODE_6_length_326957_cov_53_616482_67 | -
L-valine transport via ABC system | ATP [cytosol] + H2O [cytosol] + L-Valine [extracellular space] → ADP [cytosol] + H+ [cytosol] + Phosphate [cytosol] + L-Valine [cytosol] | several | - | NODE_16_length_133867_cov_46_403011_69 or NODE_1_length_707657_cov_58_370032_10 or NODE_6_length_326957_cov_53_616482_103 or (NODE_39_length_39760_cov_46_723355_27 and NODE_39_length_39760_cov_46_723355_28) | -
L valine reversible transport via proton symport | H+ [extracellular space] + L-Valine [extracellular space] → H+ [cytosol] + L-Valine [cytosol] | several | - | NODE_2_length_509190_cov_56_511901_240 | -
Xanthine transport in via proton symport | H+ [extracellular space] + Xanthine [extracellular space] → H+ [cytosol] + Xanthine [cytosol] | several | - | NODE_6_length_326957_cov_53_616482_67 | -
Xylobiose ABC transport | ATP [cytosol] + H2O [cytosol] + Xylobiose [extracellular space] → ADP [cytosol] + H+ [cytosol] + Phosphate [cytosol] + Xylobiose [cytosol] | several | - | NODE_16_length_133867_cov_46_403011_83 | -
D-xylose transport via ABC system | ATP [cytosol] + H2O [cytosol] + D-Xylose [extracellular space] → ADP [cytosol] + H+ [cytosol] + Phosphate [cytosol] + D-Xylose [cytosol] | several | - | NODE_10_length_189816_cov_58_594095_105 or NODE_16_length_133867_cov_46_403011_83 or (NODE_14_length_142197_cov_45_581247_79 and NODE_5_length_384116_cov_53_306929_110 and NODE_5_length_384116_cov_53_306929_111) | -
D-xylose transport in via proton symport | H+ [extracellular space] + D-Xylose [extracellular space] → H+ [cytosol] + D-Xylose [cytosol] | several | - | NODE_1_length_707657_cov_58_370032_519 or NODE_4_length_441011_cov_45_197892_8 or NODE_6_length_326957_cov_53_616482_216 | -
Facilitated diffusion | Folate [extracellular space] → Folate [cytosol] | several | - | NODE_9_length_201676_cov_58_507781_121 | -
Acetoin transport via ABC system | R Acetoin [extracellular space] + ATP [cytosol] + H2O [cytosol] → R Acetoin [cytosol] + ADP [cytosol] + H+ [cytosol] + Phosphate [cytosol] | several | - | NODE_13_length_147636_cov_53_108725_102 or NODE_7_length_251839_cov_47_709001_15 | -
Acetoin efflux  via ABC system | R Acetoin [cytosol] + ATP [cytosol] + H2O [cytosol] → R Acetoin [extracellular space] + ADP [cytosol] + H+ [cytosol] + Phosphate [cytosol] | several | - | NODE_13_length_147636_cov_53_108725_102 | -
Cadminum transport out via antiport | Cadmium [cytosol] + H+ [extracellular space] + Potassium [extracellular space] → Cadmium [extracellular space] + H+ [cytosol] + Potassium [cytosol] | several | - | NODE_10_length_189816_cov_58_594095_176 | -
Potassium transport via uniport (facilitated diffusion) | Potassium [extracellular space] ⇌ Potassium [cytosol] | several | - | NODE_41_length_34577_cov_48_366408_25 or (NODE_7_length_251839_cov_47_709001_203 and NODE_7_length_251839_cov_47_709001_204) | -
NAKtr | Potassium [cytosol] + Sodium [extracellular space] → Potassium [extracellular space] + Sodium [cytosol] | several | - | NODE_14_length_142197_cov_45_581247_141 | -
Potassium ABC transporter | ATP [cytosol] + H2O [cytosol] + Potassium [extracellular space] → ADP [cytosol] + H+ [cytosol] + Potassium [cytosol] + Phosphate [cytosol] | several | 3.6.3.10, 3.6.3.12 | NODE_1_length_707657_cov_58_370032_593 or (NODE_1_length_707657_cov_58_370032_20 and NODE_1_length_707657_cov_58_370032_21 and NODE_1_length_707657_cov_58_370032_22) | -
Zinc transport out via antiport | H+ [extracellular space] + Potassium [extracellular space] + Zinc [cytosol] → H+ [cytosol] + Potassium [cytosol] + Zinc [extracellular space] | several | - | NODE_10_length_189816_cov_58_594095_176 | -
Zinc transport via ABC system | ATP [cytosol] + H2O [cytosol] + Zinc [extracellular space] → ADP [cytosol] + H+ [cytosol] + Phosphate [cytosol] + Zinc [cytosol] | several | 3.6.3.5 | NODE_13_length_147636_cov_53_108725_80 or NODE_1_length_707657_cov_58_370032_708 or NODE_4_length_441011_cov_45_197892_161 or (NODE_13_length_147636_cov_53_108725_80 and NODE_1_length_707657_cov_58_370032_707) | -
Choline transport via ABC system | ATP [cytosol] + Choline [extracellular space] + H2O [cytosol] → ADP [cytosol] + Choline [cytosol] + H+ [cytosol] + Phosphate [cytosol] | several | - | NODE_20_length_117151_cov_64_840327_47 and NODE_20_length_117151_cov_64_840327_48 and NODE_20_length_117151_cov_64_840327_49 and NODE_20_length_117151_cov_64_840327_50 | -
T00114b | ATP [cytosol] + Choline [cytosol] + H2O [cytosol] → ADP [cytosol] + Choline [extracellular space] + H+ [cytosol] + Phosphate [cytosol] | several | - | NODE_20_length_117151_cov_64_840327_47 and NODE_20_length_117151_cov_64_840327_48 and NODE_20_length_117151_cov_64_840327_49 and NODE_20_length_117151_cov_64_840327_50 | -
Cobalt (Co+2) transport via diffusion (extracellular to cytoplasm) | Co2+ [cytosol] ⇌ Co2+ [extracellular space] | several | - | NODE_13_length_147636_cov_53_108725_122 | -
Cobalt transport via ABC system | ATP [cytosol] + Co2+ [extracellular space] + H2O [cytosol] → ADP [cytosol] + Co2+ [cytosol] + H+ [cytosol] + Phosphate [cytosol] | several | - | NODE_5_length_384116_cov_53_306929_163 or NODE_9_length_201676_cov_58_507781_121 or (NODE_9_length_201676_cov_58_507781_120 and NODE_9_length_201676_cov_58_507781_121) | -
Copper transport via ABC system | ATP [cytosol] + Copper [extracellular space] + H2O [cytosol] → ADP [cytosol] + Copper [cytosol] + H+ [cytosol] + Phosphate [cytosol] | several | 3.6.3.4 | NODE_37_length_43409_cov_44_514754_31 or NODE_8_length_212006_cov_52_050300_102 | -
Copper export via ATPase | ATP [cytosol] + Copper [cytosol] + H2O [cytosol] → ADP [cytosol] + Copper [extracellular space] + H+ [cytosol] + Phosphate [cytosol] | several | 3.6.3.4 | NODE_37_length_43409_cov_44_514754_29 or NODE_37_length_43409_cov_44_514754_31 or NODE_37_length_43409_cov_44_514754_34 or NODE_8_length_212006_cov_52_050300_102 or NODE_8_length_212006_cov_52_050300_107 | -
Magnesium transport via ABC system | ATP [cytosol] + H2O [cytosol] + Magnesium [extracellular space] → ADP [cytosol] + H+ [cytosol] + Magnesium [cytosol] + Phosphate [cytosol] | several | 3.6.3.2 | NODE_16_length_133867_cov_46_403011_97 | -
Magnesium transport in/out via permease (no H+) | Magnesium [cytosol] ⇌ Magnesium [extracellular space] | several | - | NODE_13_length_147636_cov_53_108725_112 or NODE_13_length_147636_cov_53_108725_122 or NODE_39_length_39760_cov_46_723355_9 or NODE_3_length_455574_cov_64_963465_343 or NODE_5_length_384116_cov_53_306929_64 | -
Manganese transport via ABC system | ATP [cytosol] + H2O [cytosol] + Manganese [extracellular space] → ADP [cytosol] + H+ [cytosol] + Manganese [cytosol] + Phosphate [cytosol] | several | 3.6.3.35 | NODE_1_length_707657_cov_58_370032_707 or NODE_1_length_707657_cov_58_370032_708 or NODE_27_length_75967_cov_47_021010_32 | -
T0034b | ATP [cytosol] + H2O [cytosol] + Manganese [cytosol] → ADP [cytosol] + H+ [cytosol] + Manganese [extracellular space] + Phosphate [cytosol] | several | 3.6.3.35 | NODE_1_length_707657_cov_58_370032_707 and NODE_1_length_707657_cov_58_370032_709 and NODE_4_length_441011_cov_45_197892_71 | -
Manganese transport in via proton symport | H+ [extracellular space] + Manganese [extracellular space] → H+ [cytosol] + Manganese [cytosol] | several | - | NODE_45_length_26648_cov_47_530528_23 | -
Mn2t | 2 H+ [extracellular space] + Manganese [cytosol] → 2 H+ [cytosol] + Manganese [extracellular space] | several | - | NODE_1_length_707657_cov_58_370032_183 | -
Molybdate transport via ABC system | ATP [cytosol] + H2O [cytosol] + Molybdate [extracellular space] → ADP [cytosol] + H+ [cytosol] + Molybdate [cytosol] + Phosphate [cytosol] | several | 3.6.3.29 | NODE_2_length_509190_cov_56_511901_178 or (NODE_14_length_142197_cov_45_581247_94 and NODE_14_length_142197_cov_45_581247_95 and NODE_1_length_707657_cov_58_370032_143) | -
T06232b | ATP [cytosol] + H2O [cytosol] + Molybdate [cytosol] → ADP [cytosol] + H+ [cytosol] + Molybdate [extracellular space] + Phosphate [cytosol] | several | 3.6.3.29 | NODE_14_length_142197_cov_45_581247_94 and NODE_14_length_142197_cov_45_581247_95 and NODE_1_length_707657_cov_58_370032_143 | -
Nickel transport via ABC system | ATP [cytosol] + H2O [cytosol] + Nickel [extracellular space] → ADP [cytosol] + H+ [cytosol] + Nickel [cytosol] + Phosphate [cytosol] | several | 3.6.3.24 | NODE_10_length_189816_cov_58_594095_103 and NODE_16_length_133867_cov_46_403011_58 | -
Nickel transport in/out via permease(noH+) | Nickel [cytosol] ⇌ Nickel [extracellular space] | several | - | NODE_5_length_384116_cov_53_306929_32 | -
D-ribose transport via ABC system | ATP [cytosol] + H2O [cytosol] + D-Ribose [extracellular space] → ADP [cytosol] + H+ [cytosol] + Phosphate [cytosol] + D-Ribose [cytosol] | several | 3.6.3.17 | (NODE_11_length_171757_cov_43_788754_107 and NODE_7_length_251839_cov_47_709001_82) or (NODE_14_length_142197_cov_45_581247_78 and NODE_1_length_707657_cov_58_370032_494) or (NODE_14_length_142197_cov_45_581247_79 and NODE_3_length_455574_cov_64_963465_181) or (NODE_14_length_142197_cov_45_581247_77 and NODE_14_length_142197_cov_45_581247_79 and NODE_7_length_251839_cov_47_709001_82) or (NODE_14_length_142197_cov_45_581247_78 and NODE_14_length_142197_cov_45_581247_79 and NODE_1_length_707657_cov_58_370032_495) or (NODE_14_length_142197_cov_45_581247_79 and NODE_7_length_251839_cov_47_709001_82 and NODE_7_length_251839_cov_47_709001_87) or (NODE_4_length_441011_cov_45_197892_10 and NODE_6_length_326957_cov_53_616482_175 and NODE_6_length_326957_cov_53_616482_176) or (NODE_9_length_201676_cov_58_507781_117 and NODE_9_length_201676_cov_58_507781_118 and NODE_9_length_201676_cov_58_507781_119) or (NODE_13_length_147636_cov_53_108725_117 and NODE_13_length_147636_cov_53_108725_118 and NODE_13_length_147636_cov_53_108725_119 and NODE_13_length_147636_cov_53_108725_120) | -
D ribose transport out via ABC system | ATP [cytosol] + H2O [cytosol] + D-Ribose [cytosol] → ADP [cytosol] + H+ [cytosol] + Phosphate [cytosol] + D-Ribose [extracellular space] | several | - | NODE_14_length_142197_cov_45_581247_79 and NODE_7_length_251839_cov_47_709001_82 and NODE_7_length_251839_cov_47_709001_87 | -
Boundary reactions, extracellular space, both ways: L Arabinitol; 1-deoxy-D-xylulose; 3-[(3aS,4S,5R,7aS)-5-hydroxy-7a-methyl-1-oxo-octahydro-1H-indene-4-carboxylate.
Boundary reactions, cytosol, both ways: Acetyl-cystine-bimane; Bimane; R R 2 3 Butanediol.
Boundary reactions, extracellular space, leaves the system: Pimelate; Trithionate.